Toll-like receptor signaling related to MyD88
Rattus norvegicus pathway, WikiPathways WP3858
This pathway was inferred from Homo sapiens pathway WP3858.gpml (WP3858_r137308) with a 97.0% conversion rate.
Classified as: breast cancer pathway; cancer pathway; disease pathway; cancer; Toll-like receptor signaling pathway; immune response pathway

TLR and NFkB are important in inflammation in the body and in the cancerous cells. TLR signaling pathways are usually connected with MyD88 dependent pathways and MyD88 independent pathways. TLR pathways that involve MyD88 dependent pathways such as this one involve IRAK complexes. The finding of TLR or NFkB genes within the body usually correlates with breast cancer within the person.

This pathway is based on the figure 1 of "Genetic variation in TLR or NFkappaB pathways and the risk of breast cancer: a case-control study" (see bibliography).

Proteins on this pathway have targeted assays available via the CPTAC Assay Portal.

How the pathway is wired (the order is not curated; it follows the arrows of the diagram):
1. (Tlr2, Tlr6) -> Tollip:Tirap:Myd88 complex
2. Tollip:Tirap:Myd88 complex -> Irak4:Irak1 complex
3. Irak4:Irak1 complex -> Traf6
4. Traf6 -> Mapk1
5. Mapk1 -> Ikbkb:Chuk:Ikbkg complex
6. Ikbkb:Chuk:Ikbkg complex -> Rela:Nfkb2:Relb:Rel:Nfkb1 complex
7. Tlr4 -> Tirap:Myd88 complex
8. Tirap:Myd88 complex -> Irak4:Irak1 complex
9. (Tlr2, Tlr1) -> Tollip:Tirap:Myd88 complex
10. (Tlr8, Tlr7) -> Myd88
11. Myd88 -> Irak4:Irak1 complex
12. Tlr9 -> Myd88
13. Tlr5 -> Myd88
14. Tlr4 -> TICAM2
15. TICAM2 -> AABR07066529.1 (Plin3)
16. AABR07066529.1 (Plin3) -> Traf6
17. AABR07066529.1 (Plin3) -> Traf3
18. Traf3 -> Tbk1:Ikbke complex
19. Tbk1:Ikbke complex -> Irf7
20. Tbk1:Ikbke complex -> Irf3
21. Tlr3 -> AABR07066529.1 (Plin3)

Members (31): Ticam2, Tlr4, Irak4, Rela, Nfkb2, Tbk1, Relb, Tlr2, Rel, Tlr6, Irak1, Tlr8, Myd88, Tlr9, Ikbke, Tlr5, Irf3, Plin3, Tlr7, Tollip, Tirap, Traf3, Mapk1, Nfkb1, Tlr3, Irf7, Traf6, Tlr1, Ikbkb, Chuk, Ikbkg

Diagram labels: MYD88 dependent; MYD88 independent
References:
- Resler AJ et al. (2013) Genetic variation in TLR or NFkappaB pathways and the risk of breast cancer: a case-control study. BMC Cancer. PMID 23634849